Fatty acid biosynthesis in Corticimicrobacter populi

Class: Lipid metabolism. Proteins placed by automatic annotation (unreviewed entries).

Member: enoyl-[acyl-carrier-protein] reductase (NADH) (EC 1.3.1.9). Genes: DD235_07160 (A0A2V1JYU3), DD235_01590 (A0A2V1K5Q1)
  a 2,3-saturated acyl-[ACP] + NAD(+) = a (2E)-enoyl-[ACP] + NADH + H(+) [RHEA:10240]
Member: beta-ketoacyl-[acyl-carrier-protein] synthase III (EC 2.3.1.180). Genes: fabH (DD235_07675, A0A2V1K477)
  malonyl-[ACP] + acetyl-CoA + H(+) = 3-oxobutanoyl-[ACP] + CO2 + CoA [RHEA:12080]
Member: 3-oxoacyl-[acyl-carrier-protein] reductase (EC 1.1.1.100). Genes: fabG (DD235_07685, A0A2V1K3P3)
  a (3R)-hydroxyacyl-[ACP] + NADP(+) = a 3-oxoacyl-[ACP] + NADPH + H(+) [RHEA:17397]
Member: beta-ketoacyl-[acyl-carrier-protein] synthase I (EC 2.3.1.41); beta-ketoacyl-[acyl-carrier-protein] synthase II (EC 2.3.1.179). Genes: fabF (DD235_07695, A0A2V1K3N0)
  a fatty acyl-[ACP] + malonyl-[ACP] + H(+) = a 3-oxoacyl-[ACP] + holo-[ACP] + CO2 [RHEA:22836]
  (9Z)-hexadecenoyl-[ACP] + malonyl-[ACP] + H(+) = 3-oxo-(11Z)-octadecenoyl-[ACP] + holo-[ACP] + CO2 [RHEA:55040]
Other members. Genes: DD235_12970 (A0A2V1JXN9), acpP (DD235_07690, A0A2V1K222)
